MapMan bin: Protein homeostasis > proteolysis > serine-type peptidase activities > S54-class protease (RBL))
Species: Lotus japonicus
Database: MapMan bin assignment (MapMan store resource 543)
Identifier: 19.4.2.6
Parent bin: Protein homeostasis > proteolysis > serine-type peptidase activities

Genes assigned to this bin (17):
lotjagi1g1v0248700, lotjagi1g1v0576100, lotjagi3g1v0009700, lotjagi1g1v0662300, lotjagi4g1v0255900, lotjagi1g1v0742500, lotjagi5g1v0303600, lotjagi2g1v0102900, lotjagi2g1v0053900, lotjagi2g1v0147200, lotjagi3g1v0225800, lotjagi3g1v0284200_lc, lotjagi1g1v0223800, lotjagi2g1v0125800_lc, lotjagi6g1v0358900_lc, lotjagi5g1v0275700, lotjagi3g1v0499900
